A KEGG organism pathway
Organism: Arsenophonus nasoniae (Prokaryotes > Bacteria > Enterobacteria > Arsenophonus)
Derived from the reference map by orthology, which does not show that the pathway is active here.

[Reactions]
  UDP-N-acetyl-alpha-D-glucosamine => UDP-N-acetyl-3-(1-carboxyvinyl)-D-glucosamine. Phosphoenolpyruvate + UDP-N-acetyl-alpha-D-glucosamine <=> UDP-N-acetyl-3-(1-carboxyvinyl)-D-glucosamine + Orthophosphate (R00660, EC 2.5.1.7). Catalysed by UDP-N-acetylglucosamine 1-carboxyvinyltransferase: murA (ArsFIN_39230).
  UDP-N-acetyl-3-(1-carboxyvinyl)-D-glucosamine => UDP-N-acetylmuramate. UDP-N-acetylmuramate + NAD+ <=> UDP-N-acetyl-3-(1-carboxyvinyl)-D-glucosamine + NADH + H+ (R03191, EC 1.3.1.98). Catalysed by UDP-N-acetylmuramate dehydrogenase: murB (ArsFIN_41280).
  UDP-N-acetylmuramate => UDP-N-acetylmuramoyl-L-alanine. ATP + UDP-N-acetylmuramate + L-Alanine <=> ADP + Orthophosphate + UDP-N-acetylmuramoyl-L-alanine (R03193, EC 6.3.2.8). Catalysed by UDP-N-acetylmuramate--alanine ligase: murC (ArsFIN_32100).
  UDP-N-acetylmuramoyl-L-alanine => UDP-N-acetylmuramoyl-L-alanyl-D-glutamate. ATP + UDP-N-acetylmuramoyl-L-alanine + D-Glutamate <=> ADP + Orthophosphate + UDP-N-acetylmuramoyl-L-alanyl-D-glutamate (R02783, EC 6.3.2.9). Catalysed by UDP-N-acetylmuramoylalanine--D-glutamate ligase: murD (ArsFIN_32130).
  UDP-N-acetylmuramoyl-L-alanyl-gamma-D-glutamyl-L-lysine + D-Alanyl-D-alanine => UDPMurNAc(oyl-L-Ala-D-gamma-Glu-L-Lys-D-Ala-D-Ala). ATP + UDP-N-acetylmuramoyl-L-alanyl-gamma-D-glutamyl-L-lysine + D-Alanyl-D-alanine <=> ADP + Orthophosphate + UDPMurNAc(oyl-L-Ala-D-gamma-Glu-L-Lys-D-Ala-D-Ala) (R04573, EC 6.3.2.10). Catalysed by UDP-N-acetylmuramoyl-tripeptide--D-alanyl-D-alanine ligase: murF (ArsFIN_32150).
  UDPMurNAc(oyl-L-Ala-D-gamma-Glu-L-Lys-D-Ala-D-Ala) + di-trans,poly-cis-Undecaprenyl phosphate => MurAc(oyl-L-Ala-D-gamma-Glu-L-Lys-D-Ala-D-Ala)-diphospho-undecaprenol. UDPMurNAc(oyl-L-Ala-D-gamma-Glu-L-Lys-D-Ala-D-Ala) + di-trans,poly-cis-Undecaprenyl phosphate <=> UMP + MurAc(oyl-L-Ala-D-gamma-Glu-L-Lys-D-Ala-D-Ala)-diphospho-undecaprenol (R05629, EC 2.7.8.13). Catalysed by phospho-N-acetylmuramoyl-pentapeptide-transferase: mraY (ArsFIN_32140).
  MurAc(oyl-L-Ala-D-gamma-Glu-L-Lys-D-Ala-D-Ala)-diphospho-undecaprenol => Undecaprenyl-diphospho-N-acetylmuramoyl-(N-acetylglucosamine)-L-alanyl-gamma-D-glutamyl-L-lysyl-D-alanyl-D-alanine. MurAc(oyl-L-Ala-D-gamma-Glu-L-Lys-D-Ala-D-Ala)-diphospho-undecaprenol + UDP-N-acetyl-alpha-D-glucosamine <=> Undecaprenyl-diphospho-N-acetylmuramoyl-(N-acetylglucosamine)-L-alanyl-gamma-D-glutamyl-L-lysyl-D-alanyl-D-alanine + UDP (R05662, EC 2.4.1.227). Catalysed by UDP-N-acetylglucosamine--N-acetylmuramyl-(pentapeptide) pyrophosphoryl-undecaprenol N-acetylglucosamine transferase: murG (ArsFIN_32110).
  UDP-N-acetylmuramoyl-L-alanyl-D-glutamate => UDP-N-acetylmuramoyl-L-alanyl-gamma-D-glutamyl-meso-2,6-diaminopimelate. ATP + UDP-N-acetylmuramoyl-L-alanyl-D-glutamate + meso-2,6-Diaminoheptanedioate <=> ADP + Orthophosphate + UDP-N-acetylmuramoyl-L-alanyl-gamma-D-glutamyl-meso-2,6-diaminopimelate (R02788, EC 6.3.2.13). Catalysed by UDP-N-acetylmuramoyl-L-alanyl-D-glutamate--2,6-diaminopimelate ligase: murE (ArsFIN_32160).
  UDP-N-acetylmuramoyl-L-alanyl-gamma-D-glutamyl-meso-2,6-diaminopimelate + D-Alanyl-D-alanine => UDP-N-acetylmuramoyl-L-alanyl-D-glutamyl-6-carboxy-L-lysyl-D-alanyl-D-alanine. ATP + UDP-N-acetylmuramoyl-L-alanyl-gamma-D-glutamyl-meso-2,6-diaminopimelate + D-Alanyl-D-alanine <=> ADP + Orthophosphate + UDP-N-acetylmuramoyl-L-alanyl-D-glutamyl-6-carboxy-L-lysyl-D-alanyl-D-alanine (R04617, EC 6.3.2.10). Catalysed by UDP-N-acetylmuramoyl-tripeptide--D-alanyl-D-alanine ligase: murF.
  UDP-N-acetylmuramoyl-L-alanyl-D-glutamyl-6-carboxy-L-lysyl-D-alanyl-D-alanine + di-trans,poly-cis-Undecaprenyl phosphate => Undecaprenyl-diphospho-N-acetylmuramoyl-L-alanyl-D-glutamyl-meso-2,6-diaminopimeloyl-D-alanyl-D-alanine. UDP-N-acetylmuramoyl-L-alanyl-D-glutamyl-6-carboxy-L-lysyl-D-alanyl-D-alanine + di-trans,poly-cis-Undecaprenyl phosphate <=> UMP + Undecaprenyl-diphospho-N-acetylmuramoyl-L-alanyl-D-glutamyl-meso-2,6-diaminopimeloyl-D-alanyl-D-alanine (R05630, EC 2.7.8.13). Catalysed by phospho-N-acetylmuramoyl-pentapeptide-transferase: mraY.
  Undecaprenyl-diphospho-N-acetylmuramoyl-L-alanyl-D-glutamyl-meso-2,6-diaminopimeloyl-D-alanyl-D-alanine => Undecaprenyl-diphospho-N-acetylmuramoyl-(N-acetylglucosamine)-L-alanyl-D-glutamyl-meso-2,6-diaminopimeloyl-D-alanyl-D-alanine. Undecaprenyl-diphospho-N-acetylmuramoyl-L-alanyl-D-glutamyl-meso-2,6-diaminopimeloyl-D-alanyl-D-alanine + UDP-N-acetyl-alpha-D-glucosamine <=> Undecaprenyl-diphospho-N-acetylmuramoyl-(N-acetylglucosamine)-L-alanyl-D-glutamyl-meso-2,6-diaminopimeloyl-D-alanyl-D-alanine + UDP (R05032, EC 2.4.1.227). Catalysed by UDP-N-acetylglucosamine--N-acetylmuramyl-(pentapeptide) pyrophosphoryl-undecaprenol N-acetylglucosamine transferase: murG.
  UDP-N-acetyl-3-(1-carboxyvinyl)-D-glucosamine => UDP-N-acetylmuramate. UDP-N-acetylmuramate + NADP+ <=> UDP-N-acetyl-3-(1-carboxyvinyl)-D-glucosamine + NADPH + H+ (R03192, EC 1.3.1.98). Catalysed by UDP-N-acetylmuramate dehydrogenase: murB.
  D-Alanine <=> D-Alanyl-D-alanine. ATP + 2 D-Alanine <=> ADP + Orthophosphate + D-Alanyl-D-alanine (R01150, EC 6.3.2.4). Catalysed by D-alanine-D-alanine ligase: ddl (ArsFIN_32090).
  trans,trans-Farnesyl diphosphate => di-trans,poly-cis-Undecaprenyl diphosphate. trans,trans-Farnesyl diphosphate + 8 Isopentenyl diphosphate <=> di-trans,poly-cis-Undecaprenyl diphosphate + 8 Diphosphate (R06447, EC 2.5.1.31). Catalysed by undecaprenyl diphosphate synthase: ispU (ArsFIN_06220).
  di-trans,poly-cis-Undecaprenyl diphosphate => di-trans,poly-cis-Undecaprenyl phosphate. di-trans,poly-cis-Undecaprenyl diphosphate + H2O <=> di-trans,poly-cis-Undecaprenyl phosphate + Orthophosphate (R05627, EC 3.6.1.27). Catalysed by undecaprenyl-diphosphatase: ybjG (ArsFIN_12600).

[Other genes on the map]
  mtgA (ArsFIN_39110): Monofunctional biosynthetic peptidoglycan transglycosylase [K03814; EC 2.4.99.28]
  mrcA (ArsFIN_06640): Penicillin-binding protein 1A [K05366; EC 2.4.99.28, 3.4.16.4]
  mrcB (ArsFIN_36660): Penicillin-binding protein 1B [K05365; EC 2.4.99.28, 3.4.16.4]
  ftsW (ArsFIN_32120): Lipid II flippase FtsW [K03588; EC 2.4.99.28]
  mrdB (ArsFIN_10330): Rod shape-determining protein RodA [K05837; EC 2.4.99.28]
  mrdA (ArsFIN_10340): Penicillin-binding protein 2 [K05515; EC 3.4.16.4]
  ftsI (ArsFIN_32170): Peptidoglycan synthase FtsI [K03587; EC 3.4.16.4]
  dacA (ArsFIN_10310): D-alanyl-D-alanine carboxypeptidase DacA [K07258; EC 3.4.16.4]
  dacC (ArsFIN_12530): D-alanyl-D-alanine carboxypeptidase DacC [K07258; EC 3.4.16.4]
  dacB (ArsFIN_03670): D-alanyl-D-alanine carboxypeptidase DacB [K07259; EC 3.4.16.4, 3.4.21.-]

This pathway is Peptidoglycan biosynthesis - Arsenophonus nasoniae.
KEGG pathway ans00550
Class: Metabolism > Glycan biosynthesis and metabolism
